Pyrimidine degradation: orthologous groups in bacteria and archaea

Protein families (COGs) that take part:

- SsuD (COG2141): Pyrimidine monooxygenase RutA; EC 1.14.99.46. Reaction: (1) uracil + FMNH2 + NADH + O2 = (Z)-3-ureidoacrylate + FMN + NAD(+) + H2O + H(+). (2) thymine + FMNH2 + NADH + O2 = (Z)-2-methylureidoacrylate + FMN + NAD(+) + H2O + H(+). Category: Nucleotide transport and metabolism. Found in 1245 of 2296 genomes (most in Alphaproteobacteria 241, Actinomycetota 219, Gammaproteobacteria 180, Bacilli 121). PDB 1BRL
- PncA (COG1335): Ureidoacrylate amidohydrolase; EC 3.5.1.110. Reaction: (1) (Z)-3-ureidoacrylate + H2O + H(+) = (Z)-3-aminoacrylate + NH4(+) + CO2. (2) (Z)-2-methylureidoacrylate + H2O + H(+) = (Z)-2-methylaminoacrylate + NH4(+) + CO2. Category: Nucleotide transport and metabolism. Found in 1785 of 2296 genomes (most in Alphaproteobacteria 258, Gammaproteobacteria 237, Actinomycetota 234, Betaproteobacteria 145). PDB 1ILW
- RidA (COG0251): Enamine deaminase RidA; EC 3.5.99.10. Reaction: (1) 2-iminobutanoate + H2O = 2-oxobutanoate + NH4(+). (2) 2-iminopropanoate + H2O = pyruvate + NH4(+). Category: Nucleotide transport and metabolism. Found in 2016 of 2296 genomes (most in Gammaproteobacteria 315, Alphaproteobacteria 277, Actinomycetota 244, Bacteroidota 186). PMID:17506874;22094463;32205462;34694905. PDB 1J7H
- NfnB (COG0778): Malonic semialdehyde reductase; EC 1.1.1.298. Reaction: 3-hydroxypropanoate + NADP(+) = 3-oxopropanoate + NADPH + H(+). Category: Nucleotide transport and metabolism. Found in 2066 of 2296 genomes (most in Gammaproteobacteria 292, Alphaproteobacteria 274, Actinomycetota 236, Bacteroidota 181). PDB 1F5V
- YdfG (COG4221): 3-hydroxy acid dehydrogenase; 1.1.1.298;EC 1.1.1.381. Reaction: 3-hydroxypropanoate + NADP(+) = 3-oxopropanoate + NADPH + H(+); L-allo-threonine + NADP(+) = aminoacetone + CO2 + NADPH. Category: Nucleotide transport and metabolism. Found in 1426 of 2296 genomes (most in Alphaproteobacteria 246, Gammaproteobacteria 234, Actinomycetota 214, Bacteroidota 161). PDB 3P19
- RutF (COG1853): NADH-flavin reductase; EC 1.5.1.42. Reaction: FMNH2 + NAD(+) = FMN + NADH + 2 H(+). Category: Nucleotide transport and metabolism. Found in 1736 of 2296 genomes (most in Alphaproteobacteria 269, Actinomycetota 213, Gammaproteobacteria 208, Bacteroidota 169). PDB 1EJE
- UraA (COG2233): Xanthine/uracil permease. Category: Nucleotide transport and metabolism. Found in 1144 of 2296 genomes (most in Actinomycetota 193, Gammaproteobacteria 174, Bacilli 150, Clostridia 136). PDB 3QE7
